MapMan bin: Protein modification > phosphorylation > protein kinase (BUD32)
Species: Malus domestica
Database: MapMan bin assignment (PLAZA 5.0)
Identifier: 18.4.9
Parent bin: Protein modification > phosphorylation

Genes assigned to this bin (1):
- MD11G1280900
